# Lipid metabolism > lipid degradation > fatty acid degradation > alternative beta-oxidation

Organism: Populus trichocarpa
Source: MapMan bin assignment (PLAZA 5.0)

Lipid metabolism > lipid degradation > fatty acid degradation > alternative beta-oxidation > monofunctional enoyl-CoA hydratase (1):
LOC7494669

Lipid metabolism > lipid degradation > fatty acid degradation > alternative beta-oxidation > monofunctionial hydroxyacyl-CoA dehydrogenase (2):
- LOC18096529 (probable acyl-CoA dehydrogenase IBR3)
- LOC7496669 (probable acyl-CoA dehydrogenase IBR3)

Identifier: 5.7.3.3
Parent bin: Lipid metabolism > lipid degradation > fatty acid degradation
Child terms with annotated genes: Lipid metabolism > lipid degradation > fatty acid degradation > alternative beta-oxidation > monofunctional enoyl-CoA hydratase (1); Lipid metabolism > lipid degradation > fatty acid degradation > alternative beta-oxidation > monofunctionial hydroxyacyl-CoA dehydrogenase (2)
